Thiamine diphosphate biosynthesis in Methanococcus maripaludis S2

Class: Cofactor biosynthesis. Proteins placed by automatic annotation (unreviewed entries).

Sub-pathway: thiamine diphosphate from thiamine phosphate
Step 1 of 1: thiamine-phosphate kinase (EC 2.7.4.16). Genes: thiL (MMP1124, Q6LY67)
  thiamine phosphate + ATP = thiamine diphosphate + ADP [RHEA:15913]

Not placed at a step:
Member: tRNA uracil 4-sulfurtransferase (EC 2.8.1.4). Genes: thiI (MMP1354, Q6LXJ6)
  [ThiI sulfur-carrier protein]-S-sulfanyl-L-cysteine + a uridine in tRNA + 2 reduced [2Fe-2S]-[ferredoxin] + ATP + H(+) = [ThiI sulfur-carrier protein]-L-cysteine + a 4-thiouridine in tRNA + 2 oxidized [2Fe-2S]-[ferredoxin] + AMP + diphosphate [RHEA:24176]
  [ThiS sulfur-carrier protein]-C-terminal Gly-Gly-AMP + S-sulfanyl-L-cysteinyl-[cysteine desulfurase] + AH2 = [ThiS sulfur-carrier protein]-C-terminal-Gly-aminoethanethioate + L-cysteinyl-[cysteine desulfurase] + A + AMP + 2 H(+) [RHEA:43340]
